MapMan bin: Protein homeostasis > ubiquitin-proteasome system > 26S proteasome > 19S regulatory particle > assembly
Species: Arabidopsis thaliana
Database: MapMan bin assignment (MapMan store resource 532)
Identifier: 19.2.5.2.3
Parent bin: Protein homeostasis > ubiquitin-proteasome system > 26S proteasome > 19S regulatory particle
Child terms with annotated genes: Protein homeostasis > ubiquitin-proteasome system > 26S proteasome > 19S regulatory particle > assembly > chaperone (NAS2) (1); Protein homeostasis > ubiquitin-proteasome system > 26S proteasome > 19S regulatory particle > assembly > chaperone (NAS6) (1)

Protein homeostasis > ubiquitin-proteasome system > 26S proteasome > 19S regulatory particle > assembly > chaperone (NAS2) (1):
- AT5G57950 (26S proteasome regulatory subunit)

Protein homeostasis > ubiquitin-proteasome system > 26S proteasome > 19S regulatory particle > assembly > chaperone (NAS6) (1):
AT2G03430
